One subsystem of Gut microbiome atlas model msp_1526, a genome-scale metabolic model of unclassified Succinatimonas (metagenomic species pangenome msp_1526): 18 reactions.
The model file names no subsystems; reactions are grouped by the subsystem or pathway that their identifiers have in BiGG, VMH, KEGG or MetaCyc, so a group may be only a fragment of its pathway.

1. L-Serine hydro-lyase (adding indoleglycerol-phosphate), EC 4.2.1.20
   L-Serine + indol -> H2O + L-Tryptophan  (cytosol)

2. L-Arogenate hydro-lyase (decarboxylating), EC 4.2.1.51, 4.2.1.91
   H+ + Pretyrosine -> H2O + CO2 + L-Phenylalanine  (cytosol)

3. L-Aspartate:2-oxoglutarate aminotransferase, EC 2.6.1.57, 2.6.1.78
   Oxaloacetate + Pretyrosine <-> L-Aspartate + Prephenate  (cytosol)

4. Prephenate hydro-lyase (decarboxylating), EC 4.2.1.51, 4.2.1.91
   H+ + Prephenate -> H2O + CO2 + Phenylpyruvate  (cytosol)

5. Phosphoenolpyruvate:D-erythrose-4-phosphate, EC 2.5.1.54, 4.1.2.15
   H2O + Phosphoenolpyruvate + D-Erythrose4-phosphate -> Phosphate + H+ + DAHP  (cytosol)

6. 2-Dehydro-3-deoxy-D-arabino-heptonate 7-phosphate phosphate-lyase, EC 4.2.3.4, 4.6.1.3
   DAHP -> Phosphate + H+ + 5-Dehydroquinate  (cytosol)

7. 3-Dehydroquinate hydro-lyase, EC 4.2.1.10
   5-Dehydroquinate -> H2O + 3-Dehydroshikimate  (cytosol)

8. Shikimate:NADP+ 5-oxidoreductase, EC 1.1.1.25, 1.1.1.282
   NADP + Shikimate <-> NADPH + H+ + 3-Dehydroshikimate  (cytosol)

9. (1S,2R)-1-C-(indol-3-yl)glycerol 3-phosphate, EC 4.1.2.8, 4.2.1.20
   Glyceraldehyde3-phosphate + indol -> Indoleglycerol phosphate  (cytosol)

10. ATP:shikimate 3-phosphotransferase, EC 2.7.1.71
   ATP + Shikimate -> ADP + 3-phosphoshikimate  (cytosol)

11. Phosphoenolpyruvate:3-phosphoshikimate, EC 2.5.1.19
   Phosphoenolpyruvate + 3-phosphoshikimate <-> Phosphate + H+ + 5-O--1-Carboxyvinyl-3-phosphoshikimate  (cytosol)

12. 5-O-(1-Carboxyvinyl)-3-phosphoshikimate phosphate-lyase, EC 4.2.3.5
   5-O--1-Carboxyvinyl-3-phosphoshikimate -> Phosphate + H+ + Chorismate  (cytosol)

13. Chorismate pyruvate-lyase (amino-accepting), EC 4.1.3.27
   NH3 + Chorismate -> H2O + Pyruvate + H+ + Anthranilate  (cytosol)

14. N-(5-Phospho-D-ribosyl)anthranilate:pyrophosphate, EC 2.4.2.18
   Anthranilate + PRPP -> PPi + N-5-phosphoribosyl-anthranilate  (cytosol)

15. N-(5-Phospho-beta-D-ribosyl)anthranilate ketol-isomerase, EC 5.3.1.24
   N-5-phosphoribosyl-anthranilate <-> 1-(2-carboxyphenylamino)-1-deoxyribulose 5-phosphate  (cytosol)

16. 1-(2-Carboxyphenylamino)-1-deoxy-D-ribulose-5-phosphate, EC 4.1.1.48
   H+ + 1-(2-carboxyphenylamino)-1-deoxyribulose 5-phosphate -> H2O + CO2 + Indoleglycerol phosphate  (cytosol)

17. Chorismate pyruvate-lyase (amino-accepting), EC 4.1.3.27
   L-Glutamine + Chorismate -> Pyruvate + L-Glutamate + H+ + Anthranilate  (cytosol)

18. Chorismate pyruvatemutase, EC 5.4.99.5
   Chorismate -> Prephenate  (cytosol)

Subsystem: Phenylalanine, tyrosine and tryptophan biosynthesis